3-deoxy-D-manno-octulosonate biosynthesis in Cruoricaptor ignavus

Class: Carbohydrate biosynthesis. Proteins placed by automatic annotation (unreviewed entries).

Sub-pathway: 3-deoxy-D-manno-octulosonate from D-ribulose 5-phosphate
Step 2 of 3: 3-deoxy-8-phosphooctulonate synthase (EC 2.5.1.55). Genes: SAMN05443429_11028 (A0A1M6GU97)
  D-arabinose 5-phosphate + phosphoenolpyruvate + H2O = 3-deoxy-alpha-D-manno-2-octulosonate-8-phosphate + phosphate [RHEA:14053]
